Multi-process regulation > G-protein-dependent signalling > heterotrimeric G-protein complex > component beta
Panicum hallii, MapMan bin assignment (PLAZA 5.0)

Identifier: 27.9.2.3
Parent bin: Multi-process regulation > G-protein-dependent signalling > heterotrimeric G-protein complex

Genes assigned to this bin (1):
- Pahal.9G140800
